A KEGG organism pathway
Organism: Amycolatopsis bartoniae (Prokaryotes > Bacteria > Actinomycetota > Amycolatopsis)
Genes are placed on KEGG's reference pathway by orthology. The organism may not use every step.

Genes:
AMYBAR_001751: Rne/Rng family ribonuclease [K08300; EC 3.1.26.12]
eno (AMYBAR_006481): (GenBank) phosphopyruvate hydratase [K01689; EC 4.2.1.11]
AMYBAR_002044: polyribonucleotide nucleotidyltransferase [K00962; EC 2.7.7.8]
AMYBAR_001757: RecQ family ATP-dependent DNA helicase [K03654; EC 5.6.2.4]
recQ (AMYBAR_002278): (GenBank) DNA helicase RecQ [K03654; EC 5.6.2.4]
AMYBAR_006208: ATP-dependent DNA helicase RecQ [K03654; EC 5.6.2.4]
rho (AMYBAR_001300): (GenBank) transcription termination factor Rho [K03628]
AMYBAR_002063: ribonuclease J [K12574; EC 3.1.-.-]
dnaK (AMYBAR_007146): (GenBank) molecular chaperone DnaK [K04043]
groL (AMYBAR_000697): (GenBank) chaperonin GroEL [K04077; EC 5.6.1.7]
groL (AMYBAR_003521): (GenBank) chaperonin GroEL [K04077; EC 5.6.1.7]
groL (AMYBAR_006797): (GenBank) chaperonin GroEL [K04077; EC 5.6.1.7]
AMYBAR_001512: RNA degradosome polyphosphate kinase [K00937; EC 2.7.4.1]
AMYBAR_007364: CCA tRNA nucleotidyltransferase [K00974; EC 2.7.7.72, 3.1.3.-, 3.1.4.-]

The pathway described above: RNA degradation - Amycolatopsis bartoniae
KEGG pathway abar03018
Class: Genetic Information Processing > Folding, sorting and degradation

The correct processing, quality control and turnover of cellular RNA molecules are critical to many aspects in the expression of genetic information. In eukaryotes, two major pathways of mRNA decay exist and both pathways are initiated by poly(A) shortening of the mRNA. In the 5' to 3' pathway, this is followed by decapping which then permits the 5' to 3' exonucleolytic degradation of transcripts. In the 3' to 5' pathway, the exosome, a large multisubunit complex, plays a key role. The exosome exists in archaeal cells, too. In bacteria, endoribonuclease E, a key enzyme involved in RNA decay and processing, organizes a protein complex called degradosome. RNase E or R interacts with the phosphate-dependent exoribonuclease polynucleotide phosphorylase, DEAD-box helicases, and additional factors in the RNA-degrading complex.
